Coenzyme metabolism > FMN/FAD biosynthesis
Dioscorea dumetorum, MapMan bin assignment (PLAZA 5.0)

Identifier: 7.10
Parent bin: Coenzyme metabolism
Child terms with annotated genes: Coenzyme metabolism > FMN/FAD biosynthesis > ribitol kinase (2); Coenzyme metabolism > FMN/FAD biosynthesis > FMN hydrolase (1); Coenzyme metabolism > FMN/FAD biosynthesis > FAD synthetase (RibF) (1); Coenzyme metabolism > FMN/FAD biosynthesis > FAD pyrophosphatase (1); Coenzyme metabolism > FMN/FAD biosynthesis > monofunctional GTP cyclohydrolase II (RibA) (2); Coenzyme metabolism > FMN/FAD biosynthesis > bifunctional GTP cyclohydrolase II (RibA) and DHBP synthase (RibB) (4); Coenzyme metabolism > FMN/FAD biosynthesis > pyrimidine reductase (PyrR) (2); Coenzyme metabolism > FMN/FAD biosynthesis > pyrimidine phosphatase (PyrP) (2); Coenzyme metabolism > FMN/FAD biosynthesis > lumazine synthase (RibE) (1); Coenzyme metabolism > FMN/FAD biosynthesis > riboflavin synthase (RibC) (1); Coenzyme metabolism > FMN/FAD biosynthesis > riboflavin kinase (2)

Coenzyme metabolism > FMN/FAD biosynthesis > ribitol kinase (2):
DDU430G0073, DDU168G0006

Coenzyme metabolism > FMN/FAD biosynthesis > FMN hydrolase (1):
DDU739G0083

Coenzyme metabolism > FMN/FAD biosynthesis > FAD synthetase (RibF) (1):
DDU509G0152

Coenzyme metabolism > FMN/FAD biosynthesis > FAD pyrophosphatase (1):
DDU002G0134

Coenzyme metabolism > FMN/FAD biosynthesis > monofunctional GTP cyclohydrolase II (RibA) (2):
DDU137G0006, DDU550G0331

Coenzyme metabolism > FMN/FAD biosynthesis > bifunctional GTP cyclohydrolase II (RibA) and DHBP synthase (RibB) (4):
- DDU273G0272
- DDU440G0098
- DDU111G0012
- DDU400G0013

Coenzyme metabolism > FMN/FAD biosynthesis > pyrimidine reductase (PyrR) (2):
DDU403G0012, DDU801G0191

Coenzyme metabolism > FMN/FAD biosynthesis > pyrimidine phosphatase (PyrP) (2):
DDU407G0528 DDU914G0270

Coenzyme metabolism > FMN/FAD biosynthesis > lumazine synthase (RibE) (1):
- DDU556G0162

Coenzyme metabolism > FMN/FAD biosynthesis > riboflavin synthase (RibC) (1):
- DDU314G0067

Coenzyme metabolism > FMN/FAD biosynthesis > riboflavin kinase (2):
- DDU002G0144
- DDU734G0015
